A KEGG organism pathway
Organism: Bacillus tequilensis (Prokaryotes > Bacteria > Bacilli > Bacillus)
Derived from the reference map by orthology, which does not show that the pathway is active here.
Only part of this genome's gene assignments is listed here.

[Reactions]
  Genistein + ATP + H2O <=> Genistein 7-O-phosphate + AMP + Orthophosphate (R13681, EC 2.7.9.7). Catalysed by phenolic phosphate synthase: G4P54_18075.
  Genistein + ATP + H2O <=> Genistein 4'-O-phosphate + AMP + Orthophosphate (R13682, EC 2.7.9.7). Catalysed by phenolic phosphate synthase: G4P54_18075.

The pathway described above: Degradation of flavonoids - Bacillus tequilensis
KEGG pathway bteq00946
Class: Metabolism > Biosynthesis of other secondary metabolites
